MapMan bin: RNA processing > pre-RNA splicing > U2-type-intron-specific major spliceosome > U1 small nuclear ribonucleoprotein particle (snRNP) > accessory protein activities > pre-mRNA-processing protein (PRP40C)
Species: Spirodela polyrhiza
Database: MapMan bin assignment (MapMan store resource 545)
Identifier: 16.1.1.1.5.5
Parent bin: RNA processing > pre-RNA splicing > U2-type-intron-specific major spliceosome > U1 small nuclear ribonucleoprotein particle (snRNP) > accessory protein activities

Genes assigned to this bin (1):
- spipo9g0009100
